5-phospho-alpha-D-ribose 1-diphosphate biosynthesis in Streptococcus acidominimus

Class: Metabolic intermediate biosynthesis. Proteins placed by automatic annotation (unreviewed entries).

Sub-pathway: 5-phospho-alpha-D-ribose 1-diphosphate from D-ribose 5-phosphate (route I)
Step 1 of 1: ribose-phosphate diphosphokinase (EC 2.7.6.1). Genes: prs (BU200_07280, A0A1Q8ECE1), prs (BU200_00700, A0A1Q8EG53)
  D-ribose 5-phosphate + ATP = 5-phospho-alpha-D-ribose 1-diphosphate + AMP + H(+) [RHEA:15609]

Not placed at a step:
Member: phosphopentomutase (EC 5.4.2.7). Genes: deoB (BU200_04735, A0A1Q8EDS0)
  alpha-D-ribose 1-phosphate = D-ribose 5-phosphate [RHEA:18793]
  2-deoxy-alpha-D-ribose 1-phosphate = 2-deoxy-D-ribose 5-phosphate [RHEA:27658]
